EMBL GEMs Sphingobium czechense LL01: Murein Biosynthesis
Organism: Sphingobium czechense LL01
12 reactions and 7 genes.
The model file names no subsystems; reactions are grouped by the subsystem or pathway that their identifiers have in BiGG, VMH, KEGG or MetaCyc, so a group may be only a fragment of its pathway.

1. Murein D,D-carboxypeptidase (murein5p3p) (periplasm) (MDDCP5pp), EC 3.4.16.4
   H2O + Two linked disacharide pentapeptide and tripeptide murein units (uncrosslinked, middle of chain) -> D-Alanine + Two linked disacharide tetrapeptide and tripeptide murein units (uncrosslinked, middle of chain)  (periplasm)
   Genes: WP_066602075.1

2. Murein L,D-carboxypeptidase (murein4p3p) (periplasm) (MLDCP2Bpp), EC 3.4.17.13
   H2O + Two linked disacharide tetrapeptide and tripeptide murein units (uncrosslinked, middle of chain) -> D-Alanine + Two linked disacharide tripeptide murein units (uncrosslinked, middle of chain)  (periplasm)

3. Murein polymerizing transglycosylase (MPTG)
   2 Undecaprenyl-diphospho-N-acetylmuramoyl-(N-acetylglucosamine)-L-ala-D-glu-meso-2,6-diaminopimeloyl-D-ala-D-ala [cytosol] -> 2 H+ [cytosol] + 2 Undecaprenyl diphosphate [cytosol] + Two linked disacharide pentapeptide murein units (uncrosslinked, middle of chain) [periplasm]
   Genes: WP_066599787.1 or WP_066604125.1 or WP_066607288.1 or (WP_066599787.1 and WP_066600255.1)

4. Murein crosslinking transpeptidase 1A:(A2pm->D-ala) (periplasm) (MCTP1App)
   Two linked disacharide pentapeptide murein units (uncrosslinked, middle of chain) -> D-Alanine + Two disacharide linked murein units, pentapeptide crosslinked tetrapeptide (A2pm->D-ala) (middle of chain)  (periplasm)
   Genes: WP_066599787.1 or WP_066605157.1

5. Murein D,D-carboxypeptidase (murein5px4p) (periplasm) (MDDCP1pp), EC 3.4.16.4
   H2O + Two disacharide linked murein units, pentapeptide crosslinked tetrapeptide (A2pm->D-ala) (middle of chain) -> D-Alanine + Two disacharide linked murein units, tetrapeptide corsslinked tetrapeptide (A2pm->D-ala) (middle of chain)  (periplasm)
   Genes: WP_066602075.1

6. Murein crosslinking transpeptidase 1B:(A2pm->A2pm) (periplasm) (MCTP1Bpp)
   Two linked disacharide pentapeptide murein units (uncrosslinked, middle of chain) -> D-Alanyl-D-alanine + Two disacharide linked murein units, pentapeptide corsslinked tripeptide (A2pm->A2pm) (middle of chain)  (periplasm)
   Genes: WP_066599787.1 or WP_066605157.1

7. Murein D,D-carboxypeptidase (murein5p5p) (periplasm) (MDDCP3pp), EC 3.4.16.4
   H2O + Two linked disacharide pentapeptide murein units (uncrosslinked, middle of chain) -> D-Alanine + Two linked disacharide pentapeptide and tetrapeptide murein units (uncrosslinked, middle of chain)  (periplasm)
   Genes: WP_066602075.1

8. Murein D,D-carboxypeptidase (murein5p4p) (periplasm) (MDDCP4pp), EC 3.4.16.4
   H2O + Two linked disacharide pentapeptide and tetrapeptide murein units (uncrosslinked, middle of chain) -> D-Alanine + Two linked disacharide tetrapeptide murein units (uncrosslinked, middle of chain)  (periplasm)
   Genes: WP_066602075.1

9. Murein L,D-carboxypeptidase (murein4p4p) (periplasm) (MLDCP1Bpp), EC 3.4.17.13
   H2O + Two linked disacharide tetrapeptide murein units (uncrosslinked, middle of chain) -> D-Alanine + Two linked disacharide tetrapeptide and tripeptide murein units (uncrosslinked, middle of chain)  (periplasm)

10. Murein polymerizing transglycosylase 2 (three linked units) (MPTG2)
   Undecaprenyl-diphospho-N-acetylmuramoyl-(N-acetylglucosamine)-L-ala-D-glu-meso-2,6-diaminopimeloyl-D-ala-D-ala [cytosol] + Two linked disacharide pentapeptide murein units (uncrosslinked, middle of chain) [periplasm] -> H+ [cytosol] + Undecaprenyl diphosphate [cytosol] + Three linked disacharide pentapeptide murein units (uncrosslinked, middle of chain) [periplasm]
   Genes: WP_066599787.1 or WP_066601939.1 or (WP_066599787.1 and WP_066600255.1)

11. Murein crosslinking transpeptidase 1A:(A2pm->D-ala) (periplasm) (MCTP2App)
   Three linked disacharide pentapeptide murein units (uncrosslinked, middle of chain) -> 2 D-Alanine + Three disacharide linked murein units (pentapeptide crosslinked tetrapeptide (A2pm->D-ala) tetrapeptide corsslinked tetrapeptide (A2pm->D-ala)) (middle of chain)  (periplasm)
   Genes: WP_066599787.1 or WP_066605157.1

12. Murein D,D-carboxypeptidase (murein5px4px4p) (periplasm) (MDDCP2pp), EC 3.4.16.4
   H2O + Three disacharide linked murein units (pentapeptide crosslinked tetrapeptide (A2pm->D-ala) tetrapeptide corsslinked tetrapeptide (A2pm->D-ala)) (middle of chain) -> D-Alanine + Three disacharide linked murein units (tetrapeptide crosslinked tetrapeptide (A2pm->D-ala) & tetrapeptide corsslinked tetrapeptide (A2pm->D-ala)) (middle of chain)  (periplasm)
   Genes: WP_066602075.1